One subsystem of AGORA2 Prevotella nigrescens F0103, a genome-scale metabolic model of Prevotella nigrescens F0103, version 2.01: 10 reactions and 15 genes.
Reactions are grouped by the subsystem they have in other AGORA2 strains.

1. Carbamoyl-Phosphate Synthase (Glutamine-Hydrolysing), EC 6.3.5.5
   2 ATP + L-glutamine + H2O + Bicarbonate → 2 ADP + Carbamoyl phosphate + L-glutamate + 2 H+ + phosphate  (cytoplasm)
   Genes: 702439.3.1144_1.peg or 702439.3.1145_4.peg
   Rhea 18636; KEGG R00575; MetaNetX MNXR96485

2. aspartate carbamoyltransferase, EC 2.1.3.2
   L-aspartate + Carbamoyl phosphate → N-Carbamoyl-L-aspartate + H+ + phosphate  (cytoplasm)
   Genes: 702439.3.1671_5.peg
   Rhea 20016; KEGG R01397; MetaNetX MNXR96080

3. Dihydroorotase, EC 3.5.2.3
   (S)-dihydroorotate + H2O ⇌ N-Carbamoyl-L-aspartate + H+  (cytoplasm)
   Genes: 702439.3.159_6.peg
   Rhea 24299; KEGG R01993; MetaNetX MNXR97428

4. CTP Synthase (Glutamine), EC 6.3.4.2
   ATP + L-glutamine + H2O + UTP → ADP + CTP + L-glutamate + 2 H+ + phosphate  (cytoplasm)
   Genes: 702439.3.1427_19.peg
   Rhea 26429; KEGG R00573; MetaNetX MNXR96945

5. Orotidine-5-phosphate pyrophosphate phosphoribosyltransferase, EC 2.4.2.10
   Orotate + 5-Phospho-alpha-D-ribose 1-diphosphate → Orotidine 5-phosphate + Diphosphate  (cytoplasm)
   Genes: 702439.3.2687_13.peg
   MetaNetX MNXR69599

6. Orotidine-5-Phosphate Decarboxylase, EC 4.1.1.23
   H+ + Orotidine 5-phosphate → CO2 + UMP  (cytoplasm)
   Genes: 702439.3.1239_14.peg
   Rhea 11599; KEGG R00965; MetaNetX MNXR102190

7. Uridine Kinase (ATP:Uridine), EC 2.7.1.213, 2.7.1.48
   ATP + Uridine → ADP + H+ + UMP  (cytoplasm)
   Genes: udk or HMPREF0662_RS02265 or HMPREF0662_RS01795
   KEGG R00964; MetaNetX MNXR105162

8. uridine kinase (GTP:Uridine), EC 2.7.1.48
   GTP + Uridine → GDP + H+ + UMP  (cytoplasm)
   Genes: udk or HMPREF0662_RS02265 or HMPREF0662_RS01795
   KEGG R00968; MetaNetX MNXR105163

9. uridine kinase (ITP:Uridine), EC 2.7.1.48
   ITP(3-) + Uridine → H+ + IDP(3-) + UMP  (cytoplasm)
   Genes: HMPREF0662_RS01795 or HMPREF0662_RS02265 or udk
   KEGG R00970; MetaNetX MNXR105164

10. yUMP synthetase, EC 4.2.1.70
   alpha-D-Ribose 5-phosphate + uracil ⇌ H2O + Pseudouridine 5-phosphate  (cytoplasm)
   Genes: (HMPREF0662_RS05295 and HMPREF0662_RS06160) or (HMPREF0662_RS02190 and HMPREF0662_RS07160 and HMPREF0662_RS04690 and unknown genes
   MetaNetX MNXR70083

Subsystem: Pyrimidine synthesis